CTP biosynthesis via salvage pathway in Kordia algicida OT-1

Class: Pyrimidine metabolism. Proteins placed by automatic annotation (unreviewed entries).

Sub-pathway: CTP from cytidine
Step 1 of 3: uridine/cytidine kinase (EC 2.7.1.48). Genes: KAOT1_01405 (A9E906)
  cytidine + ATP = CMP + ADP + H(+) [RHEA:24674]
  uridine + ATP = UMP + ADP + H(+) [RHEA:16825]
